Organism: Oropetium thomaeum
Source: MapMan bin assignment (PLAZA 5.0)

Cytosolic glucanotransferase (2):
Ot_Chr3_g07214, Ot_Chr7_g10288

Cytosolic alpha-glucan phosphorylase (1):
Ot_Chr3_g12807

MapMan bin: Carbohydrate metabolism > starch metabolism > degradation > maltose metabolism
Identifier: 3.2.3.5
Parent bin: Carbohydrate metabolism > starch metabolism > degradation
Child terms with annotated genes: Carbohydrate metabolism > starch metabolism > degradation > maltose metabolism > cytosolic glucanotransferase (DPE2) (2); Carbohydrate metabolism > starch metabolism > degradation > maltose metabolism > cytosolic alpha-glucan phosphorylase (1)
